A KEGG organism pathway
Organism: Methylobacterium brachiatum (Prokaryotes > Bacteria > Alphaproteobacteria > Methylobacterium)
Derived from the reference map by orthology, which does not show that the pathway is active here.
Only part of this genome's gene assignments is listed here.

Reactions:
* Iminoaspartate => Quinolinate. Quinolinate + 2 H2O + Orthophosphate <=> Iminoaspartate + Glycerone phosphate (R04292, EC 2.5.1.72). Catalysed by quinolinate synthase: nadA (EBB05_26440).
* 2-Formylglutarate => (S)-2-(Hydroxymethyl)glutarate. 2-Formylglutarate + NADH + H+ <=> (S)-2-(Hydroxymethyl)glutarate + NAD+ (R07985, EC 1.1.1.291). Catalysed by 2-hydroxymethylglutarate dehydrogenase: EBB05_04145.
* Nicotinate D-ribonucleotide <=> Nicotinate. Nicotinate D-ribonucleotide + Diphosphate + ADP + Orthophosphate <=> Nicotinate + 5-Phospho-alpha-D-ribose 1-diphosphate + ATP + H2O + H+ (R01724, EC 6.3.4.21). Catalysed by nicotinate phosphoribosyltransferase: pncB (EBB05_09090).
* Nicotinate D-ribonucleotide => Nicotinate D-ribonucleoside. Nicotinate D-ribonucleotide + H2O <=> Nicotinate D-ribonucleoside + Orthophosphate (R03346, EC 3.1.3.5). Catalysed by 5'/3'-nucleotidase: surE (EBB05_09840).
* Nicotinamide D-ribonucleotide => Nicotinamide-beta-riboside. Nicotinamide D-ribonucleotide + H2O <=> Nicotinamide-beta-riboside + Orthophosphate (R02323, EC 3.1.3.5). Catalysed by 5'/3'-nucleotidase: surE.

The pathway described above: Nicotinate and nicotinamide metabolism - Methylobacterium brachiatum
KEGG pathway mbrc00760
Class: Metabolism > Metabolism of cofactors and vitamins
